# Solute transport > carrier-mediated transport > DMT superfamily > NST-TPT group > phosphometabolite transporter (TPT/PPT/GPT/XPT)

Organism: Acer truncatum
Source: MapMan bin assignment (PLAZA 5.0)

Genes assigned to this bin (9):
Atru.chr10.2165, Atru.chr9.2490, Atru.chr2.3255, Atru.chr6.2340, Atru.chr2.1658, Atru.chr11.1650, Atru.chr10.1797, Atru.chr2.3254, Atru.chr10.2166

Identifier: 24.2.1.1.1
Parent bin: Solute transport > carrier-mediated transport > DMT superfamily > NST-TPT group
